Entner-Doudoroff pathway in Oleispira antarctica RB-8

Genome GCA_000967895.1 (Gammaproteobacteria); 1 of 1 orthologous groups present.

- Eda, 2-keto-3-deoxy-6-phosphogluconate aldolase (COG0800; EC 4.1.2.14): OLEAN_C25130 (CCK76689.1, 216 aa)
  2-dehydro-3-deoxy-6-phospho-D-gluconate = D-glyceraldehyde 3-phosphate + pyruvate
